Cell cycle organisation > DNA replication > endoreduplication > somatic DNA topoisomerase VI complex > subunit TOP6A
Helianthus annuus, MapMan bin assignment (PLAZA 5.0)

Identifier: 13.2.6.1.1
Parent bin: Cell cycle organisation > DNA replication > endoreduplication > somatic DNA topoisomerase VI complex

Genes assigned to this bin (1):
- HanXRQChr02g0051861
